A KEGG organism pathway
Organism: Kocuria rosea (Prokaryotes > Bacteria > Actinomycetota > Kocuria)
The steps and any description are KEGG's general ones. This genome's genes are matched to them by orthology.

[Reactions]
- 3,4-Dihydroxybenzoate => 3-Carboxy-cis,cis-muconate. 3,4-Dihydroxybenzoate + Oxygen <=> 3-Carboxy-cis,cis-muconate (R01631, EC 1.13.11.3). Catalysed by protocatechuate 3,4-dioxygenase, alpha subunit: pcaG (EQG70_05740); protocatechuate 3,4-dioxygenase, beta subunit: pcaH (EQG70_05735).
- 3,4-Dihydroxybenzoate => 4-Carboxy-2-hydroxymuconate semialdehyde. 3,4-Dihydroxybenzoate + Oxygen <=> 4-Carboxy-2-hydroxymuconate semialdehyde (R01632, EC 1.13.11.8). Catalysed by protocatechuate 4,5-dioxygenase, beta chain: EQG70_17000.

[Compounds on the reference map, across all species]
Catechol; 3,4-Dihydroxybenzoate; 3-Hydroxybenzoate; Salicylate; 3-Carboxy-cis,cis-muconate; 3-(2-Hydroxyphenyl)propanoate; Indanone; Phthalate; Dihydrocoumarin; Naphthalene-1,2-diol; 2-Carboxybenzaldehyde; Phenanthrene-3,4-diol; 1-Hydroxy-2-naphthoate; 3,4-Dihydroxyphthalate; 4,5-Dihydroxyphthalate; (+)-cis-3,4-Dihydrophenanthrene-3,4-diol; 4-Carboxy-2-hydroxymuconate semialdehyde; cis-4,5-Dihydroxycyclohexa-1(6),2-diene-1,2-dicarboxylate; (3S,4R)-3,4-Dihydroxycyclohexa-1,5-diene-1,4-dicarboxylate; Terephthalate; 4-Hydroxyphthalate; Fluoren-9-ol; Fluoren-9-one; Benzo[a]pyrene; Fluorene; 3,4-Dihydroxyfluorene; 2-Hydroxy-4-(1-oxo-1,3-dihydro-2H-inden-2-ylidene)-but-2-enoic acid; 2-Formyl-1-indanone; 3-Hydroxy-1-indanone; (+)-(3S,4R)-cis-3,4-Dihydroxy-3,4-dihydrofluorene; 3,4-Dihydroxy-3,4-dihydro-9-fluorenone; 4-Hydroxy-9-fluorenone; 1,2-Dihydroxyfluorene; 2-Hydroxy-4-(2-oxo-1,3-dihydro-2H-inden-1-ylidene)but-2-enoic acid; 1-Formyl-2-indanone; 2-Indanone; 3-Isochromanone; Phenanthrene; 2-Hydroxy-2H-benzo[h]chromene-2-carboxylate; cis-4-(1'-Hydroxynaphth-2'-yl)-2-oxobut-3-enoate; 1-Hydroxy-2-naphthaldehyde; trans-9(S),10(S)-Dihydrodiolphenanthrene; Phenanthrene-9,10-oxide; 9-Hydroxyphenanthrene; Phenanthrene-1,2-oxide; 1-Phenanthrol; 1-Methoxyphenanthrene; Anthracene; Pyrene; 1-Hydroxypyrene; (3Z)-4-(2-Carboxyphenyl)-2-oxobut-3-enoate; Anthracene-cis-1,2-dihydrodiol; 1,2-Anthracenediol; Anthracene-9,10-dihydrodiol; 9,10-Dihydroxyanthracene; Anthraquinone; 1-Methoxy-2-hydroxyanthracene; 3-(2-Carboxyvinyl)naphthalene-2-carboxylic acid; 4-(3-Hydroxy-2-naphthyl)-2-oxobut-3-enoic acid; 6,7-Benzocoumarin; 3-Hydroxy-2-naphthoate; 2,3-Dihydroxynaphthalene; 3-[6-(Carboxymethylene)cyclohexa-2,4-dien-1-ylidene]-2-oxopropanate; 1,2-Dihydrophthalic acid; 1-Hydro-1,1a-dihydroxy-9-fluorenone; 2,3-Dihydroxy-2'-carboxybiphenyl; 2-Hydroxy-6-oxo-6-(2-carboxyphenyl)-hexa-2,4-dienoate; cis-4,5-Dihydroxy-4,5-dihydropyrene; 4,5-Dihydroxypyrene; Pyrene-4,5-dione; Phenanthrene-4,5-dicarboxylate; Phenanthrene-4-carboxylate; Pyrene-4,5-oxide; trans-4,5-Dihydroxy-4,5-dihydropyrene; cis-3,4-Phenanthrenedihydrodiol-4-carboxylate; Pyrene-1,6-dione; Pyrene-1,8-dione; 1-Methoxypyrene; 1,6-Dimethoxypyrene; 1-Hydroxy-6-methoxypyrene; 1-Methoxypyrene-6,7-oxide; 1,6-Dihydroxypyrene; 1,8-Dihydroxypyrene; 1-Hydroxypyrene-6,7-oxide; 1-Hydroxypyrene-7,8-oxide; Pyrene-1,2-oxide; 1-Pyrenylsulfate; Benzo[a]pyrene-cis-4,5-dihydrodiol; cis-4-(7-Hydroxtpyren-8-yl)-2-oxobut-3-enoate; cis-4-(8-Hydroxypyren-7-yl)-2-oxobut-3-enoate; 7,8-Dihydropyrene-8-carboxylate; 7,8-Dihydropyrene-7-carboxylate; Benzo[a]pyrene-cis-7,8-dihydrodiol; Benzo[a]pyrene-cis-9,10-dihydrodiol; 4,5-Chrysenedicarboxylate; 9,10-Dihydroxybenzo[a]pyrene; 4,5-Dihydroxybenzo[a]pyrene; 11,12-Dihydroxybenzo[a]pyrene; 10-Oxabenzo[def]chrysen-9-one; 5-Chrysenecarboxylate; 4-Chrysenecarboxylate; Benzo[a]pyrene-cis-11,12-dihydrodiol; Benzo[a]pyrene-trans-11,12-dihydrodiol; Benzo[a]pyrene-11,12-epoxide; Phthalate 3,4-cis-dihydrodiol; 4-(2-Hydroxyethoxycarbonyl)benzoate; Poly(ethylene terephthalate)

This pathway is Polycyclic aromatic hydrocarbon degradation - Kocuria rosea.
KEGG pathway krs00624
Class: Metabolism > Xenobiotics biodegradation and metabolism

[Related pathways]
- Benzoate degradation; Naphthalene degradation
